Cell cycle organisation > mitosis and meiosis > meiotic recombination > meiotic double strand break initiation > meiotic topoisomerase-VI complex > component b/MTOP6b
Sorghum bicolor, MapMan bin assignment (PLAZA 5.0)

Identifier: 13.3.5.2.1.2
Parent bin: Cell cycle organisation > mitosis and meiosis > meiotic recombination > meiotic double strand break initiation > meiotic topoisomerase-VI complex

Genes assigned to this bin (1):
- LOC8065600 (type 2 DNA topoisomerase 6 subunit B-like)
